FAD biosynthesis in Halonotius terrestris

Class: Cofactor biosynthesis. Proteins placed by automatic annotation (unreviewed entries).

Sub-pathway: FAD from FMN
Step 1 of 1: FAD synthase (EC 2.7.7.2). Genes: ribL (EGH24_07445, A0A8J8PBI6)
  FMN + ATP + H(+) = FAD + diphosphate [RHEA:17237]
